Organism: Maridesulfovibrio hydrothermalis AM13 = DSM 14728. Proteins placed by automatic annotation (unreviewed entries).

Sub-pathway: (S)-dihydroorotate from bicarbonate
Step 1 of 3: carbamoyl-phosphate synthase (glutamine-hydrolyzing) (EC 6.3.5.5); glutaminase (EC 3.5.1.2). Genes: carA (DESAM_21655, L0RCJ9)
  hydrogencarbonate + L-glutamine + 2 ATP + H2O = carbamoyl phosphate + L-glutamate + 2 ADP + phosphate + 2 H(+) [RHEA:18633]
  L-glutamine + H2O = L-glutamate + NH4(+) [RHEA:15889]
Step 1 of 3: carbamoyl-phosphate synthase (glutamine-hydrolyzing) (EC 6.3.5.5); carbamoyl-phosphate synthase (ammonia) (EC 6.3.4.16). Genes: pyrAB (DESAM_22471, L0RD84)
  hydrogencarbonate + L-glutamine + 2 ATP + H2O = carbamoyl phosphate + L-glutamate + 2 ADP + phosphate + 2 H(+) [RHEA:18633]
  hydrogencarbonate + NH4(+) + 2 ATP = carbamoyl phosphate + 2 ADP + phosphate + 2 H(+) [RHEA:18029]
Step 2 of 3: aspartate carbamoyltransferase (EC 2.1.3.2). Genes: pyrB (DESAM_20710, L0R9V8)
  carbamoyl phosphate + L-aspartate = N-carbamoyl-L-aspartate + phosphate + H(+) [RHEA:20013]
Step 3 of 3: dihydroorotase (EC 3.5.2.3). Genes: pyrC (DESAM_20711, L0R8B0), pyrC (DESAM_22081, L0RC43)
  (S)-dihydroorotate + H2O = N-carbamoyl-L-aspartate + H(+) [RHEA:24296]

Sub-pathway: UMP from orotate
Step 1 of 2: orotate phosphoribosyltransferase (EC 2.4.2.10). Genes: pyrE (DESAM_22080, L0RDQ2)
  orotidine 5'-phosphate + diphosphate = orotate + 5-phospho-alpha-D-ribose 1-diphosphate [RHEA:10380]
Step 2 of 2: orotidine-5'-phosphate decarboxylase (EC 4.1.1.23). Genes: pyrF (DESAM_21631, L0RAX4)
  orotidine 5'-phosphate + H(+) = UMP + CO2 [RHEA:11596]

Not placed at a step:
Member. Genes: pyrD (DESAM_22089, L0RFL3)
  (S)-dihydroorotate + A = orotate + AH2 [RHEA:18073]

Pathway: UMP biosynthesis via de novo pathway (pyrimidine metabolism) in Maridesulfovibrio hydrothermalis AM13 = DSM 14728.
